# Brsk1
Organism: Mus musculus (translated from human by orthology)
Evidence: text mining, prediction, high-throughput screens or automatic expansion of pathway diagrams; not curated as such by hand
Identifier: Q5RJI5
Protein name: Serine/threonine-protein kinase BRSK1

Text-mined or predicted regulation:
- Transcription factors without a cited paper, each regulates transcription of Brsk1: Ctcf [JASPAR, PAZAR, DoRothEA confidence C]; Deaf1, E2f5, Six5, Znf143 [ReMap, DoRothEA confidence D]; Egr1, Esr1, Ets1, Foxa1, Stat1 [PAZAR, DoRothEA confidence D]